# Gap junction - Agelaius tricolor (tricolored blackbird)
KEGG pathway atrc04540
Organism: Agelaius tricolor (tricolored blackbird) (Eukaryotes > Animals > Birds > Passeriformes)
Genes are placed on KEGG's reference pathway by orthology. The organism may not use every step.
Only part of this genome's gene assignments is listed here.
Class: Cellular Processes > Cellular community - eukaryotes

Interactions and regulation (reference wiring, genes placed by orthology)
* Key: -> activation, -| inhibition, => induced expression, =| repressed expression, --- binding, -+- dissociation, ..> indirect effect, -/- lost interaction, ... state change.
* LPAR1/139600108 [LPAR1] is linked to 1-Acyl-sn-glycerol 3-phosphate (relation type not given)
* LPAR1/139600108 [LPAR1] -> GNAI1/GNAI2/GNAI3
* GNAI1/GNAI2/GNAI3 -> HRAS/KRAS/NRAS
* HRAS/KRAS/NRAS -> RAF1
* RAF1 -> MAP2K1/MAP2K2
* MAP2K1/MAP2K2 -> MAPK1
* MAPK1 -| GJA1/GJD2/139585817 [GJD2] (phosphorylation)
* GJA1/GJD2/139585817 [GJD2] --- GJA1/GJD2/139585817 [GJD2]
* GJA1 --- GJA1
* EGF group (EGF, PDGFA, PDGFB, PDGFC, PDGFD) -> EGFR/PDGFRA/PDGFRB
* EGFR/PDGFRA/PDGFRB -> GRB2; SRC
* GRB2 -> SOS1/SOS2
* SOS1/SOS2 -> HRAS/KRAS/NRAS
* SRC -> MAP3K2
* SRC ..> GJA1/GJD2/139585817 [GJD2]
* MAP3K2 -> MAP2K5
* MAP2K5 -> MAPK7
* MAPK7 -| GJA1/GJD2/139585817 [GJD2] (phosphorylation)
* CSNK1D -> GJA1 (phosphorylation)
* GJA1 --- TUBA1A; TUBB3 group (TUBB3, TUBB1, TUBB4B, TUBB6, 139602724 [TUBB], 139602733 [TUBB], 139604955 [TUBB])
* ADRB1 is linked to L-Noradrenaline (relation type not given)
* ADRB1 -> GNAS
* GNAS -> ADCY1 group (ADCY1, ADCY2, ADCY3, ADCY5, ADCY6, ADCY7, ADCY8, ADCY9)
* ADCY1 group is linked to PRKACB via 3',5'-Cyclic AMP
* PRKACB ..> GJA1/GJD2/139585817 [GJD2]
* CDK1 -| GJA1/GJD2/139585817 [GJD2] (phosphorylation)
* DRD1 is linked to Dopamine (relation type not given)
* DRD1 -> GNAS
* DRD2 is linked to Dopamine (relation type not given)
* DRD2 -> GNAI1/GNAI2/GNAI3
* GNAI1/GNAI2/GNAI3 -| ADCY1 group
* HTR2B/HTR2C/HTR2A is linked to Serotonin (relation type not given)
* HTR2B/HTR2C/HTR2A -> GNA11
* GNA11 -> PLCB2 group (PLCB2, PLCB4, PLCB1, 139586835 [PLCB])
* PLCB2 group is linked to PRKCA/PRKCB/139586591 [PRKCG] via Diacylglycerol
* PLCB2 group is linked to ITPR1/ITPR2/ITPR3 via D-myo-Inositol 1,4,5-trisphosphate
* PRKCA/PRKCB/139586591 [PRKCG] ..> GJA1/GJD2/139585817 [GJD2]
* ITPR1/ITPR2/ITPR3 is linked to PRKCA/PRKCB/139586591 [PRKCG] via Calcium cation
* GRM1/GRM5 is linked to L-Glutamate (relation type not given)
* GRM1/GRM5 -> GNA11
* GUCY1A1 group (GUCY1A1, GUCY1A2, GUCY1B1, 139594890 [GUCY1B]) is linked to PRKG1/PRKG2 via 3',5'-Cyclic GMP
* GUCY1A1 group is linked to Nitric oxide (relation type not given)
* PRKG1/PRKG2 ..> GJA1/GJD2/139585817 [GJD2]

Genes
* CDK1 (139595460): cyclin-dependent kinase 1 [K02087; EC 2.7.11.22, 2.7.11.23]
* PRKCA (139601863): classical protein kinase C alpha type [K02677; EC 2.7.11.13]
* HRAS (139590262): GTPase HRas [K02833]
* SOS1 (139588401): son of sevenless homolog 1 [K03099]
* SOS2 (139589600): son of sevenless homolog 2 [K03099]
* ADRB1 (139599088): adrenergic receptor beta-1 [K04141]
* DRD1 (139597827): dopamine receptor D1 [K04144]
* DRD2 (139600946): dopamine receptor D2 [K04145]
* HTR2B (139595003): 5-hydroxytryptamine receptor 2 [K04157]
* HTR2C (139597330): 5-hydroxytryptamine receptor 2 [K04157]
* HTR2A (139600279): 5-hydroxytryptamine receptor 2 [K04157]
* LPAR1 (139588809): lysophosphatidic acid receptor 1 [K04289]
* 139600108: lysophosphatidic acid receptor 1 [K04289]
* PRKACB (139594385): protein kinase A [K04345; EC 2.7.11.11]
* EGF (139592209): pro-epidermal growth factor isoform X1 [K04357]
* PDGFA (139598085): platelet-derived growth factor subunit A isoform X1 [K04359]
* EGFR (139591276): epidermal growth factor receptor isoform X1 [K04361; EC 2.7.10.1]
* PDGFRA (139592450): platelet-derived growth factor receptor alpha [K04363; EC 2.7.10.1]
* GRB2 (139602599): growth factor receptor-bound protein 2 [K04364]
* RAF1 (139596063): RAF proto-oncogene serine/threonine-protein kinase isoform X1 [K04366; EC 2.7.11.1]
* MAP2K1 (139596713): dual specificity mitogen-activated protein kinase kinase 1 [K04368; EC 2.7.12.2]
* MAP2K2 (139602388): dual specificity mitogen-activated protein kinase kinase 2 [K04369; EC 2.7.12.2]
* MAPK1 (139598700): mitogen-activated protein kinase 1 [K04371; EC 2.7.11.24]
* MAP3K2 (139593822): mitogen-activated protein kinase kinase kinase 2 [K04420; EC 2.7.11.25]
* MAP2K5 (139596703): mitogen-activated protein kinase kinase 5 [K04463; EC 2.7.12.2]
* MAPK7 (139586408): mitogen-activated protein kinase 7 [K04464; EC 2.7.11.24]
* GRM1 (139592844): metabotropic glutamate receptor 1 [K04603]
* GRM5 (139592701): metabotropic glutamate receptor 5 [K04604]
* GNAI1 (139588521): guanine nucleotide-binding protein G(i) subunit alpha [K04630]
* GNAI2 (139595949): guanine nucleotide-binding protein G(i) subunit alpha [K04630]
* GNAI3 (139601341): guanine nucleotide-binding protein G(i) subunit alpha [K04630]
* GNAS (139599572): guanine nucleotide-binding protein G(s) subunit alpha [K04632]
* GNA11 (139602113): guanine nucleotide-binding protein subunit alpha-11 [K04635]
* ITPR1 (139595734): inositol 1,4,5-trisphosphate-gated calcium channel ITPR1 isoform X1 [K04958]
* ITPR2 (139587879): inositol 1,4,5-trisphosphate-gated calcium channel ITPR2 isoform X1 [K04959]
* ITPR3 (139601123): inositol 1,4,5-trisphosphate-gated calcium channel ITPR3 isoform X1 [K04960]
* PDGFRB (139597726): platelet-derived growth factor receptor beta [K05089; EC 2.7.10.1]
* PDGFC (139592298): platelet-derived growth factor C [K05450]
* PDGFD (139593344): platelet-derived growth factor D isoform X1 [K05450]
* SRC (139599640): proto-oncogene tyrosine-protein kinase Src isoform X1 [K05704; EC 2.7.10.2]
* 139586835: phosphatidylinositol phospholipase C, beta [K05858; EC 3.1.4.11]
* PLCB2 (139590445): 1-phosphatidylinositol 4,5-bisphosphate phosphodiesterase beta-2 [K05858; EC 3.1.4.11]
* PLCB4 (139595474): 1-phosphatidylinositol 4,5-bisphosphate phosphodiesterase beta-4 isoform X1 [K05858; EC 3.1.4.11]
* PLCB1 (139595919): 1-phosphatidylinositol 4,5-bisphosphate phosphodiesterase beta-1 isoform X1 [K05858; EC 3.1.4.11]
* GJA1 (139594970): gap junction alpha-1 protein [K07372]
* 139585817: gap junction delta-2 protein [K07373]
* GJD2 (139590004): gap junction delta-2 protein [K07373]
* TUBA1A (139604816): tubulin alpha-1A chain [K07374]
* TUBB3 (139596524): tubulin beta [K07375]
* TUBB1 (139599357): tubulin beta [K07375]
* 139602724: tubulin beta [K07375]
* 139602733: tubulin beta [K07375]
* TUBB4B (139603149): tubulin beta [K07375]
* 139604955: tubulin beta [K07375]
* TUBB6 (139605419): tubulin beta [K07375]
* PRKG1 (139595440): cGMP-dependent protein kinase 1 [K07376; EC 2.7.11.12]
* KRAS (139587874): GTPase KRas [K07827]
* NRAS (139601338): GTPase NRas [K07828]
* ADCY1 (139591315): adenylate cyclase 1 [K08041; EC 4.6.1.1]
* ADCY2 (139603710): adenylate cyclase 2 [K08042; EC 4.6.1.1]
* ADCY3 (139586705): adenylate cyclase 3 [K08043; EC 4.6.1.1]
* ADCY5 (139593854): adenylate cyclase 5 [K08045; EC 4.6.1.1]
* ADCY6 (139604791): adenylate cyclase 6 [K08046; EC 4.6.1.1]
* ADCY7 (139596263): adenylate cyclase 7 [K08047; EC 4.6.1.1]
* ADCY8 (139587460): adenylate cyclase 8 [K08048; EC 4.6.1.1]
* ADCY9 (139598263): adenylate cyclase 9 [K08049; EC 4.6.1.1]
* CSNK1D (139602028): casein kinase 1, delta [K08959; EC 2.7.11.1]
* GUCY1A1 (139592289): guanylate cyclase soluble subunit alpha [K12318; EC 4.6.1.2]
* GUCY1A2 (139593335): guanylate cyclase soluble subunit alpha [K12318; EC 4.6.1.2]
* GUCY1B1 (139592290): guanylate cyclase soluble subunit beta [K12319; EC 4.6.1.2]
* 139594890: guanylate cyclase soluble subunit beta [K12319; EC 4.6.1.2]
* PDGFB (139588036): platelet-derived growth factor subunit B [K17386]
* PRKG2 (139592114): cGMP-dependent protein kinase 2 [K19477; EC 2.7.11.12]
* PRKCB (139598415): classical protein kinase C beta type [K19662; EC 2.7.11.13]
* 139586591: classical protein kinase C gamma type [K19663; EC 2.7.11.13]
